# Redox homeostasis > glutathione-based redox regulation > glutathione S-transferase activities > class tau glutathione S-transferase

Organism: Utricularia gibba
Source: MapMan bin assignment (PLAZA 5.0)

Genes assigned to this bin (7):
unitig_22.g5643, unitig_899.g15572, unitig_24.g30588, unitig_22.g5642, unitig_22.g5649, unitig_22.g5580, unitig_8.g3666

Identifier: 10.3.3.3
Parent bin: Redox homeostasis > glutathione-based redox regulation > glutathione S-transferase activities
